A KEGG organism pathway
Organism: Gloeocapsopsis dulcis (Prokaryotes > Bacteria > Cyanobacteriota > Gloeocapsopsis)
Derived from the reference map by orthology, which does not show that the pathway is active here.

Reaction sequence 1:
1) Nitrate => Nitrite. Nitrite + H2O + 2 Oxidized ferredoxin <=> Nitrate + 2 Reduced ferredoxin (R00791, EC 1.7.7.2). Catalysed by ferredoxin-nitrate reductase: P0S91_17340.
2) Nitrite => Ammonia. Ammonia + 2 H2O + 6 Oxidized ferredoxin <=> Nitrite + 6 Reduced ferredoxin + 6 H+ (R00790, EC 1.7.7.1). Catalysed by ferredoxin-nitrite reductase: P0S91_17315.

Further reactions:
- Ammonia => L-Glutamine. ATP + L-Glutamate + Ammonia <=> ADP + Orthophosphate + L-Glutamine (R00253, EC 6.3.1.2). Catalysed by glutamine synthetase: glnT (P0S91_19935), glnA (P0S91_05675).
- L-Glutamine => L-Glutamate. 2 L-Glutamate + 2 Oxidized ferredoxin <=> L-Glutamine + 2-Oxoglutarate + 2 Reduced ferredoxin + 2 H+ (R00021, EC 1.4.7.1). Catalysed by glutamate synthase (ferredoxin): gltB (P0S91_08400).
- L-Glutamate <=> Ammonia. L-Glutamate + NAD+ + H2O <=> 2-Oxoglutarate + Ammonia + NADH + H+ (R00243, EC 1.4.1.3). Catalysed by glutamate dehydrogenase (NAD(P)+): P0S91_18070.
- L-Glutamate <=> Ammonia. L-Glutamate + NADP+ + H2O <=> 2-Oxoglutarate + Ammonia + NADPH + H+ (R00248, EC 1.4.1.3). Catalysed by glutamate dehydrogenase (NAD(P)+): P0S91_18070.
- CO2 => HCO3-. HCO3- + H+ <=> CO2 + H2O (R10092, EC 4.2.1.1). Catalysed by carbonic anhydrase: P0S91_12020, P0S91_23200.
- HCO3- + Cyanate => Carbamate. Cyanate + H+ + HCO3- <=> CO2 + Carbamate (R03546, EC 4.2.1.104). Catalysed by cyanate lyase: cynS (P0S91_13535).

Other genes on the map:
- P0S91_08185: NarK family nitrate/nitrite MFS transporter [K02575]
- P0S91_13520: CmpA/NrtA family ABC transporter substrate-binding protein [K15576]
- P0S91_17320: CmpA/NrtA family ABC transporter substrate-binding protein [K15576]
- ntrB (P0S91_13525): nitrate ABC transporter permease [K15577]
- ntrB (P0S91_17325): nitrate ABC transporter permease [K15577]
- P0S91_13530: ABC transporter ATP-binding protein [K15578; EC 7.3.2.4]
- P0S91_17330: nitrate ABC transporter ATP-binding protein [K15578; EC 7.3.2.4]
- P0S91_17335: nitrate ABC transporter ATP-binding protein [K15579]

Compounds on the reference map, across all species:
Oxygen; CO2; Ammonia; L-Glutamate; Formate; L-Glutamine; Nitrite; Carbamoyl phosphate; Hydroxylamine; Nitrate; HCO3-; Formamide; Nitric oxide; Nitrogen; Nitrile; Nitrous oxide; Cyanate; Carbamate; Hydrazine; Nitroalkane

The pathway described above: Nitrogen metabolism - Gloeocapsopsis dulcis
KEGG pathway gdu00910
Class: Metabolism > Energy metabolism

The biological process of the nitrogen cycle is a complex interplay among many microorganisms catalyzing different reactions, where nitrogen is found in various oxidation states ranging from +5 in nitrate to -3 in ammonia. The core nitrogen cycle involves four reduction pathways and two oxidation pathways. Nitrogen fixation is the process of reducing atmospheric molecular nitrogen to ammonia, a biologically useful reduced form incorporated into amino acids and other vital compounds. The ability of fixing atmospheric nitrogen by the nitrogenase enzyme complex is present in restricted prokaryotes (diazotrophs). The other reduction pathways are assimilatory nitrate reduction and dissimilatory nitrate reduction both for conversion to ammonia, and denitrification. Denitrification is a respiration in which nitrate or nitrite is reduced as a terminal electron acceptor under low oxygen or anoxic conditions, producing gaseous nitrogen compounds (N2, NO and N2O) to the atmosphere. The two oxidation pathways are nitrification and anaerobic ammonium oxidation (anammox). Nitrification is the oxidation of ammonia (NH3) with oxygen into nitrite followed by the oxidation of nitrite into nitrate. The first step is performed by ammonia-oxidizing microorganisms (e.g., Nitrosomonas and Nitrosococcus) and the second step by nitrite-oxidizing microorganisms (e.g., Nitrobacter). Anammox is a biochemical process of oxidizing ammonium (NH4+) into dinitrogen gas (N2) using nitrite as an electron acceptor. It occurs in the anammoxosome, a membrane bound compartment inside the cytoplasm, of anammox bacteria (e.g., Planctomycetes).

Modules complete in this genome:
- Assimilatory nitrate reduction, nitrate => ammonia (M00531)

Related pathways:
- Arginine biosynthesis; Alanine, aspartate and glutamate metabolism; Cyanoamino acid metabolism; Glyoxylate and dicarboxylate metabolism; Methane metabolism; Other carbon fixation pathways
